Organism: Zeaxanthinibacter enoshimensis. Proteins placed by automatic annotation (unreviewed entries).

Sub-pathway: sirohydrochlorin from precorrin-2
Step 1 of 1: precorrin-2 dehydrogenase (EC 1.3.1.76). Genes: CLV82_1324 (A0A4R6TJ81)
  precorrin-2 + NAD(+) = sirohydrochlorin + NADH + 2 H(+) [RHEA:15613]

Pathway: siroheme biosynthesis (porphyrin-containing compound metabolism) in Zeaxanthinibacter enoshimensis.
